Reactions with no subsystem in Naumovozyma castellii (part 14 of 19)
Subsystem of ecModel_batch_curated (Yeast-Species-GEMs, ec_Naumovozyma_castellii_GEM), a genome-scale metabolic model of Naumovozyma castellii. It holds 3468 reactions and 634 genes.

reaction | equation | compartment | EC | gene rule | PMID
r_1905_REV: L-proline transport (reversible) | L-proline [mitochondrion] → L-proline [cytoplasm] | several | - | - | -
r_1216_REV: L-proline transport (reversible) | H+ [cytoplasm] + L-proline [cytoplasm] → H+ [extracellular] + L-proline [extracellular] | several | - | G0V721_NAUCC or G0V7K2_NAUCC or G0VFM9_NAUCC or G0VJY7_NAUCC or G0V566_NAUCC or G0VAE4_NAUCC or NCAS0B08580 or G0V828_NAUCC | -
r_1217: L-serine transport | H+ [extracellular] + L-serine [extracellular] → H+ [cytoplasm] + L-serine [cytoplasm] | several | - | G0V721_NAUCC or G0V7K2_NAUCC or G0V9Z0_NAUCC or G0VJY7_NAUCC or G0VE16_NAUCC or G0V566_NAUCC or G0VAE4_NAUCC or NCAS0B08580 or G0V828_NAUCC | -
r_1907: L-serine transport | L-serine [cytoplasm] → L-serine [endoplasmic reticulum] | several | - | G0V721_NAUCC or G0V7K2_NAUCC or G0VJY7_NAUCC or G0V566_NAUCC or G0VAE4_NAUCC or NCAS0B08580 or G0V828_NAUCC | -
r_1907_REV: L-serine transport (reversible) | L-serine [endoplasmic reticulum] → L-serine [cytoplasm] | several | - | G0V721_NAUCC or G0V7K2_NAUCC or G0VJY7_NAUCC or G0V566_NAUCC or G0VAE4_NAUCC or NCAS0B08580 or G0V828_NAUCC | -
r_2045: serine transport | L-serine [cytoplasm] → L-serine [mitochondrion] | several | - | G0V721_NAUCC or G0V7K2_NAUCC or G0VJY7_NAUCC or G0V566_NAUCC or G0VAE4_NAUCC or NCAS0B08580 or G0V828_NAUCC | -
r_2045_REV: serine transport (reversible) | L-serine [mitochondrion] → L-serine [cytoplasm] | several | - | G0V721_NAUCC or G0V7K2_NAUCC or G0VJY7_NAUCC or G0V566_NAUCC or G0VAE4_NAUCC or NCAS0B08580 or G0V828_NAUCC | -
r_3545: L-serine transport, cytoplasm-ER membrane | L-serine [cytoplasm] → L-serine [endoplasmic reticulum membrane] | several | - | G0V721_NAUCC or G0V7K2_NAUCC or G0VJY7_NAUCC or G0V566_NAUCC or G0VAE4_NAUCC or NCAS0B08580 or G0V828_NAUCC | -
r_3545_REV: L-serine transport, cytoplasm-ER membrane (reversible) | L-serine [endoplasmic reticulum membrane] → L-serine [cytoplasm] | several | - | G0V721_NAUCC or G0V7K2_NAUCC or G0VJY7_NAUCC or G0V566_NAUCC or G0VAE4_NAUCC or NCAS0B08580 or G0V828_NAUCC | -
r_1217_REV: L-serine transport (reversible) | H+ [cytoplasm] + L-serine [cytoplasm] → H+ [extracellular] + L-serine [extracellular] | several | - | G0V721_NAUCC or G0V7K2_NAUCC or G0V9Z0_NAUCC or G0VJY7_NAUCC or G0VE16_NAUCC or G0V566_NAUCC or G0VAE4_NAUCC or NCAS0B08580 or G0V828_NAUCC | -
r_1218: L-threonine transport | H+ [extracellular] + L-threonine [extracellular] → H+ [cytoplasm] + L-threonine [cytoplasm] | several | - | G0V721_NAUCC or G0V7K2_NAUCC or G0VJY7_NAUCC or G0V566_NAUCC or G0VAE4_NAUCC or NCAS0B08580 or G0V828_NAUCC | -
r_2072: threonine transport | L-threonine [cytoplasm] → L-threonine [mitochondrion] | several | - | G0V721_NAUCC or G0V7K2_NAUCC or G0VJY7_NAUCC or G0V566_NAUCC or G0VAE4_NAUCC or NCAS0B08580 or G0V828_NAUCC | -
r_4441: L-threonine transport, vacuoluar | L-threonine [cytoplasm] → L-threonine [vacuole] | several | - | - | -
r_4441_REV: L-threonine transport, vacuoluar (reversible) | L-threonine [vacuole] → L-threonine [cytoplasm] | several | - | - | -
r_1218_REV: L-threonine transport (reversible) | H+ [cytoplasm] + L-threonine [cytoplasm] → H+ [extracellular] + L-threonine [extracellular] | several | - | G0V721_NAUCC or G0V7K2_NAUCC or G0VJY7_NAUCC or G0V566_NAUCC or G0VAE4_NAUCC or NCAS0B08580 or G0V828_NAUCC | -
r_1221: L-tyrosine transport | H+ [vacuole] + L-tyrosine [cytoplasm] → H+ [cytoplasm] + L-tyrosine [vacuole] | several | - | G0VE77_NAUCC | -
r_1223: L-tyrosine transport | H+ [extracellular] + L-tyrosine [extracellular] → H+ [cytoplasm] + L-tyrosine [cytoplasm] | several | - | G0V721_NAUCC or G0V7K2_NAUCC or G0VJY7_NAUCC or G0V566_NAUCC or G0VAE4_NAUCC or NCAS0B08580 or G0V828_NAUCC | -
r_2086: tyrosine transport | L-tyrosine [cytoplasm] → L-tyrosine [mitochondrion] | several | - | - | -
r_2087: tyrosine transport | L-tyrosine [cytoplasm] → L-tyrosine [peroxisome] | several | - | - | -
r_2087_REV: tyrosine transport (reversible) | L-tyrosine [peroxisome] → L-tyrosine [cytoplasm] | several | - | - | -
r_1223_REV: L-tyrosine transport (reversible) | H+ [cytoplasm] + L-tyrosine [cytoplasm] → H+ [extracellular] + L-tyrosine [extracellular] | several | - | G0V721_NAUCC or G0V7K2_NAUCC or G0VJY7_NAUCC or G0V566_NAUCC or G0VAE4_NAUCC or NCAS0B08580 or G0V828_NAUCC | -
r_1224: L-valine transport | H+ [extracellular] + L-valine [extracellular] → H+ [cytoplasm] + L-valine [cytoplasm] | several | - | G0V721_NAUCC or G0V7K2_NAUCC or G0VJY7_NAUCC or G0V566_NAUCC or G0VAE4_NAUCC or NCAS0B08580 or G0V828_NAUCC | -
r_2093: valine transport | L-valine [cytoplasm] → L-valine [mitochondrion] | several | - | - | -
r_2093_REV: valine transport (reversible) | L-valine [mitochondrion] → L-valine [cytoplasm] | several | - | - | -
r_1224_REV: L-valine transport (reversible) | H+ [cytoplasm] + L-valine [cytoplasm] → H+ [extracellular] + L-valine [extracellular] | several | - | G0V721_NAUCC or G0V7K2_NAUCC or G0VJY7_NAUCC or G0V566_NAUCC or G0VAE4_NAUCC or NCAS0B08580 or G0V828_NAUCC | -
r_1235: nicotinate transport | nicotinate [extracellular] → nicotinate [cytoplasm] | several | - | G0VG48_NAUCC | -
r_4605: nicotinate transport | H+ [cytoplasm] + nicotinate [cytoplasm] → H+ [mitochondrion] + nicotinate [mitochondrion] | several | - | - | -
r_4605_REV: nicotinate transport (reversible) | H+ [mitochondrion] + nicotinate [mitochondrion] → H+ [cytoplasm] + nicotinate [cytoplasm] | several | - | - | -
r_1235_REV: nicotinate transport (reversible) | nicotinate [cytoplasm] → nicotinate [extracellular] | several | - | G0VG48_NAUCC | -
r_1236: octadecanoate (n-C18:0) transport | stearate [cytoplasm] → stearate [peroxisome] | several | - | G0V5T8_NAUCC and G0VBB3_NAUCC | -
r_1236_REV: octadecanoate (n-C18:0) transport (reversible) | stearate [peroxisome] → stearate [cytoplasm] | several | - | G0V5T8_NAUCC and G0VBB3_NAUCC | -
r_3977: stearate [cytoplasm] SLIME rxn | stearate → 0.283475 fatty acid backbone + 0.284483 C18:0 chain | cytoplasm | - | - | -
r_3512: stearate transport, cytoplasm-ER membrane | stearate [cytoplasm] → stearate [endoplasmic reticulum membrane] | several | - | - | -
r_3512_REV: stearate transport, cytoplasm-ER membrane (reversible) | stearate [endoplasmic reticulum membrane] → stearate [cytoplasm] | several | - | - | -
r_3573: octadecanoate (n-C18:0) transport, cytoplasm-lipid particle | stearate [cytoplasm] → stearate [lipid particle] | several | - | - | -
r_3573_REV: octadecanoate (n-C18:0) transport, cytoplasm-lipid particle (reversible) | stearate [lipid particle] → stearate [cytoplasm] | several | - | - | -
r_1981_REV: octadecanoate (n-C18:0) transport (reversible) | stearate [cytoplasm] → stearate [extracellular] | several | - | - | -
r_1981: octadecanoate (n-C18:0) transport | stearate [extracellular] → stearate [cytoplasm] | several | - | - | -
r_3610_REV: stearate transport, cell envelope-cytoplasm (reversible) | stearate [cytoplasm] → stearate [cell envelope] | several | - | - | -
r_3610: stearate transport, cell envelope-cytoplasm | stearate [cell envelope] → stearate [cytoplasm] | several | - | - | -
r_3679_REV: stearate transport, mitochondrial membrane-cytoplasm (reversible) | stearate [cytoplasm] → stearate [mitochondrial membrane] | several | - | - | -
r_3679: stearate transport, mitochondrial membrane-cytoplasm | stearate [mitochondrial membrane] → stearate [cytoplasm] | several | - | - | -
r_1241: pantothenate transport | (R)-pantothenate [extracellular] + H+ [extracellular] → (R)-pantothenate [cytoplasm] + H+ [cytoplasm] | several | - | G0VAQ1_NAUCC | -
r_1241_REV: pantothenate transport (reversible) | (R)-pantothenate [cytoplasm] + H+ [cytoplasm] → (R)-pantothenate [extracellular] + H+ [extracellular] | several | - | G0VAQ1_NAUCC | -
r_1249: potassium transport | H+ [extracellular] + potassium [extracellular] → H+ [cytoplasm] + potassium [cytoplasm] | several | - | G0V7T6_NAUCC or G0VGJ8_NAUCC or NCAS0B07960 | -
r_1249_REV: potassium transport (reversible) | H+ [cytoplasm] + potassium [cytoplasm] → H+ [extracellular] + potassium [extracellular] | several | - | G0V7T6_NAUCC or G0VGJ8_NAUCC or NCAS0B07960 | -
r_4167_REV: Vacuolar cation-chloride cotransporter 1 (Vacuolar homolog of CCC family protein 1) (reversible) | potassium [cytoplasm] + sodium [cytoplasm] + chloride [cytoplasm] → sodium [vacuole] + potassium [vacuole] + chloride [vacuole] | several | 3.6.3.7 | G0VIW3_NAUCC | -
r_4167: Vacuolar cation-chloride cotransporter 1 (Vacuolar homolog of CCC family protein 1) | sodium [vacuole] + potassium [vacuole] + chloride [vacuole] → potassium [cytoplasm] + sodium [cytoplasm] + chloride [cytoplasm] | several | 3.6.3.7 | G0VIW3_NAUCC | -
r_4263_REV: Anion/proton exchange transporter GEF1 (CLC protein GEF1) (ClC-A) (ClC-Y1) (Voltage-gated chloride channel) [Cleaved into: GEF1 N-terminal; GEF1 C-terminal] (reversible) | chloride [cytoplasm] → chloride [Golgi] | several | - | G0V7E4_NAUCC | -
r_4263: Anion/proton exchange transporter GEF1 (CLC protein GEF1) (ClC-A) (ClC-Y1) (Voltage-gated chloride channel) [Cleaved into: GEF1 N-terminal; GEF1 C-terminal] | chloride [Golgi] → chloride [cytoplasm] | several | - | G0V7E4_NAUCC | -
r_4588_REV: chloride transport (reversible) | chloride [cytoplasm] → chloride [extracellular] | several | - | G0V579_NAUCC | -
r_4588: chloride transport | chloride [extracellular] → chloride [cytoplasm] | several | - | G0V579_NAUCC | -
r_1250: putrescine excretion | putrescine [cytoplasm] → putrescine [extracellular] | several | - | G0VAP3_NAUCC | - Closed in the default model.
r_1251: putrescine transport | H+ [cytoplasm] + putrescine [extracellular] → H+ [extracellular] + putrescine [cytoplasm] | several | - | G0VDK6_NAUCC or G0VB10_NAUCC | -
r_1252: putrescine transport | H+ [vacuole] + putrescine [cytoplasm] → H+ [cytoplasm] + putrescine [vacuole] | several | - | G0VDK6_NAUCC or G0VB10_NAUCC | -
r_1252_REV: putrescine transport (reversible) | H+ [cytoplasm] + putrescine [vacuole] → H+ [vacuole] + putrescine [cytoplasm] | several | - | G0VDK6_NAUCC or G0VB10_NAUCC | -
r_1251_REV: putrescine transport (reversible) | H+ [extracellular] + putrescine [cytoplasm] → H+ [cytoplasm] + putrescine [extracellular] | several | - | G0VDK6_NAUCC or G0VB10_NAUCC | -
r_1259: spermidine excretion | spermidine [cytoplasm] → spermidine [extracellular] | several | - | G0VAP3_NAUCC | - Closed in the default model.
r_1260: spermidine transport | H+ [cytoplasm] + spermidine [extracellular] → H+ [extracellular] + spermidine [cytoplasm] | several | - | G0V721_NAUCC or G0V7K2_NAUCC or G0VB10_NAUCC or G0VDK6_NAUCC or G0V8M1_NAUCC or G0VJS2_NAUCC or G0VJY7_NAUCC or G0V566_NAUCC or G0VAE4_NAUCC or NCAS0B08580 or G0V828_NAUCC | -
r_1261: spermidine transport | H+ [vacuole] + spermidine [cytoplasm] → H+ [cytoplasm] + spermidine [vacuole] | several | - | G0VDK6_NAUCC or G0VB10_NAUCC | -
r_1261_REV: spermidine transport (reversible) | H+ [cytoplasm] + spermidine [vacuole] → H+ [vacuole] + spermidine [cytoplasm] | several | - | G0VDK6_NAUCC or G0VB10_NAUCC | -
r_1260_REV: spermidine transport (reversible) | H+ [extracellular] + spermidine [cytoplasm] → H+ [cytoplasm] + spermidine [extracellular] | several | - | G0V721_NAUCC or G0V7K2_NAUCC or G0VB10_NAUCC or G0VDK6_NAUCC or G0V8M1_NAUCC or G0VJS2_NAUCC or G0VJY7_NAUCC or G0V566_NAUCC or G0VAE4_NAUCC or NCAS0B08580 or G0V828_NAUCC | -
r_1262: spermine transport | H+ [cytoplasm] + spermine [extracellular] → H+ [extracellular] + spermine [cytoplasm] | several | - | G0VH73_NAUCC or G0VB10_NAUCC or G0VDK6_NAUCC or G0VH73_NAUCC | -
r_1263: spermine transport | H+ [vacuole] + spermine [cytoplasm] → H+ [cytoplasm] + spermine [vacuole] | several | - | G0VH73_NAUCC or G0VB10_NAUCC or G0VDK6_NAUCC or G0VH73_NAUCC | -
r_1263_REV: spermine transport (reversible) | H+ [cytoplasm] + spermine [vacuole] → H+ [vacuole] + spermine [cytoplasm] | several | - | G0VH73_NAUCC or G0VB10_NAUCC or G0VDK6_NAUCC or G0VH73_NAUCC | -
r_1262_REV: spermine transport (reversible) | H+ [extracellular] + spermine [cytoplasm] → H+ [cytoplasm] + spermine [extracellular] | several | - | G0VH73_NAUCC or G0VB10_NAUCC or G0VDK6_NAUCC or G0VH73_NAUCC | -
r_1268: taurine transport | taurine [cytoplasm] → taurine [extracellular] | several | - | - | -
r_1268_REV: taurine transport (reversible) | taurine [extracellular] → taurine [cytoplasm] | several | - | - | -
r_1273: urea transport | 2 H+ [extracellular] + urea [extracellular] → 2 H+ [cytoplasm] + urea [cytoplasm] | several | - | G0V8M1_NAUCC | -
r_1273_REV: urea transport (reversible) | 2 H+ [cytoplasm] + urea [cytoplasm] → 2 H+ [extracellular] + urea [extracellular] | several | - | G0V8M1_NAUCC | -
r_3428: IPC synthase (PI (1-16:0, 2-16:1) ceramide-1 (C24)) | ceramide-1 (C24) [Golgi] + 1-phosphatidyl-1D-myo-inositol (1-16:0, 2-16:1) [Golgi membrane] → inositol-P-ceramide A (C24) [Golgi] + diglyceride (1-16:0, 2-16:1) [Golgi membrane] | several | 2.-.-.- | (G0VH49_NAUCC and NCAS0E02500) or (G0VH49_NAUCC and G0V6M4_NAUCC) | -
r_3429: IPC synthase (PI (1-16:1, 2-16:1) ceramide-1 (C24)) | ceramide-1 (C24) [Golgi] + 1-phosphatidyl-1D-myo-inositol (1-16:1, 2-16:1) [Golgi membrane] → inositol-P-ceramide A (C24) [Golgi] + diglyceride (1-16:1, 2-16:1) [Golgi membrane] | several | 2.-.-.- | (G0VH49_NAUCC and NCAS0E02500) or (G0VH49_NAUCC and G0V6M4_NAUCC) | -
r_3431: IPC synthase (PI (1-18:1, 2-16:1) ceramide-1 (C24)) | ceramide-1 (C24) [Golgi] + 1-phosphatidyl-1D-myo-inositol (1-18:1, 2-16:1) [Golgi membrane] → inositol-P-ceramide A (C24) [Golgi] + diglyceride (1-18:1, 2-16:1) [Golgi membrane] | several | 2.-.-.- | (G0VH49_NAUCC and NCAS0E02500) or (G0VH49_NAUCC and G0V6M4_NAUCC) | -
r_3432: IPC synthase (PI (1-16:0, 2-18:1) ceramide-1 (C24)) | ceramide-1 (C24) [Golgi] + 1-phosphatidyl-1D-myo-inositol (1-16:0, 2-18:1) [Golgi membrane] → inositol-P-ceramide A (C24) [Golgi] + diglyceride (1-16:0, 2-18:1) [Golgi membrane] | several | 2.-.-.- | (G0VH49_NAUCC and NCAS0E02500) or (G0VH49_NAUCC and G0V6M4_NAUCC) | -
r_3433: IPC synthase (PI (1-16:1, 2-18:1) ceramide-1 (C24)) | ceramide-1 (C24) [Golgi] + 1-phosphatidyl-1D-myo-inositol (1-16:1, 2-18:1) [Golgi membrane] → inositol-P-ceramide A (C24) [Golgi] + diglyceride (1-16:1, 2-18:1) [Golgi membrane] | several | 2.-.-.- | (G0VH49_NAUCC and NCAS0E02500) or (G0VH49_NAUCC and G0V6M4_NAUCC) | -
r_3435: IPC synthase (PI (1-18:1, 2-18:1) ceramide-1 (C24)) | ceramide-1 (C24) [Golgi] + 1-phosphatidyl-1D-myo-inositol (1-18:1, 2-18:1) [Golgi membrane] → inositol-P-ceramide A (C24) [Golgi] + diglyceride (1-18:1, 2-18:1) [Golgi membrane] | several | 2.-.-.- | (G0VH49_NAUCC and NCAS0E02500) or (G0VH49_NAUCC and G0V6M4_NAUCC) | -
r_3436: IPC synthase (PI (1-16:0, 2-16:1) ceramide-1 (C26)) | ceramide-1 (C26) [Golgi] + 1-phosphatidyl-1D-myo-inositol (1-16:0, 2-16:1) [Golgi membrane] → inositol-P-ceramide A (C26) [Golgi] + diglyceride (1-16:0, 2-16:1) [Golgi membrane] | several | 2.-.-.- | (G0VH49_NAUCC and NCAS0E02500) or (G0VH49_NAUCC and G0V6M4_NAUCC) | -
r_3437: IPC synthase (PI (1-16:1, 2-16:1) ceramide-1 (C26)) | ceramide-1 (C26) [Golgi] + 1-phosphatidyl-1D-myo-inositol (1-16:1, 2-16:1) [Golgi membrane] → inositol-P-ceramide A (C26) [Golgi] + diglyceride (1-16:1, 2-16:1) [Golgi membrane] | several | 2.-.-.- | (G0VH49_NAUCC and NCAS0E02500) or (G0VH49_NAUCC and G0V6M4_NAUCC) | -
r_3439: IPC synthase (PI (1-18:1, 2-16:1) ceramide-1 (C26)) | ceramide-1 (C26) [Golgi] + 1-phosphatidyl-1D-myo-inositol (1-18:1, 2-16:1) [Golgi membrane] → inositol-P-ceramide A (C26) [Golgi] + diglyceride (1-18:1, 2-16:1) [Golgi membrane] | several | 2.-.-.- | (G0VH49_NAUCC and NCAS0E02500) or (G0VH49_NAUCC and G0V6M4_NAUCC) | -
r_3440: IPC synthase (PI (1-16:0, 2-18:1) ceramide-1 (C26)) | ceramide-1 (C26) [Golgi] + 1-phosphatidyl-1D-myo-inositol (1-16:0, 2-18:1) [Golgi membrane] → inositol-P-ceramide A (C26) [Golgi] + diglyceride (1-16:0, 2-18:1) [Golgi membrane] | several | 2.-.-.- | (G0VH49_NAUCC and NCAS0E02500) or (G0VH49_NAUCC and G0V6M4_NAUCC) | -
r_3441: IPC synthase (PI (1-16:1, 2-18:1) ceramide-1 (C26)) | ceramide-1 (C26) [Golgi] + 1-phosphatidyl-1D-myo-inositol (1-16:1, 2-18:1) [Golgi membrane] → inositol-P-ceramide A (C26) [Golgi] + diglyceride (1-16:1, 2-18:1) [Golgi membrane] | several | 2.-.-.- | (G0VH49_NAUCC and NCAS0E02500) or (G0VH49_NAUCC and G0V6M4_NAUCC) | -
r_3443: IPC synthase (PI (1-18:1, 2-18:1) ceramide-1 (C26)) | ceramide-1 (C26) [Golgi] + 1-phosphatidyl-1D-myo-inositol (1-18:1, 2-18:1) [Golgi membrane] → inositol-P-ceramide A (C26) [Golgi] + diglyceride (1-18:1, 2-18:1) [Golgi membrane] | several | 2.-.-.- | (G0VH49_NAUCC and NCAS0E02500) or (G0VH49_NAUCC and G0V6M4_NAUCC) | -
r_3460: IPC synthase (PI (1-16:0, 2-16:1) ceramide-2 (C24)) | ceramide-2 (C24) [Golgi] + 1-phosphatidyl-1D-myo-inositol (1-16:0, 2-16:1) [Golgi membrane] → inositol-P-ceramide B (C24) [Golgi] + diglyceride (1-16:0, 2-16:1) [Golgi membrane] | several | 2.-.-.- | (G0VH49_NAUCC and NCAS0E02500) or (G0VH49_NAUCC and G0V6M4_NAUCC) | -
r_3461: IPC synthase (PI (1-16:1, 2-16:1) ceramide-2 (C24)) | ceramide-2 (C24) [Golgi] + 1-phosphatidyl-1D-myo-inositol (1-16:1, 2-16:1) [Golgi membrane] → inositol-P-ceramide B (C24) [Golgi] + diglyceride (1-16:1, 2-16:1) [Golgi membrane] | several | 2.-.-.- | (G0VH49_NAUCC and NCAS0E02500) or (G0VH49_NAUCC and G0V6M4_NAUCC) | -
r_3463: IPC synthase (PI (1-18:1, 2-16:1) ceramide-2 (C24)) | ceramide-2 (C24) [Golgi] + 1-phosphatidyl-1D-myo-inositol (1-18:1, 2-16:1) [Golgi membrane] → inositol-P-ceramide B (C24) [Golgi] + diglyceride (1-18:1, 2-16:1) [Golgi membrane] | several | 2.-.-.- | (G0VH49_NAUCC and NCAS0E02500) or (G0VH49_NAUCC and G0V6M4_NAUCC) | -
r_3464: IPC synthase (PI (1-16:0, 2-18:1) ceramide-2 (C24)) | ceramide-2 (C24) [Golgi] + 1-phosphatidyl-1D-myo-inositol (1-16:0, 2-18:1) [Golgi membrane] → inositol-P-ceramide B (C24) [Golgi] + diglyceride (1-16:0, 2-18:1) [Golgi membrane] | several | 2.-.-.- | (G0VH49_NAUCC and NCAS0E02500) or (G0VH49_NAUCC and G0V6M4_NAUCC) | -
r_3465: IPC synthase (PI (1-16:1, 2-18:1) ceramide-2 (C24)) | ceramide-2 (C24) [Golgi] + 1-phosphatidyl-1D-myo-inositol (1-16:1, 2-18:1) [Golgi membrane] → inositol-P-ceramide B (C24) [Golgi] + diglyceride (1-16:1, 2-18:1) [Golgi membrane] | several | 2.-.-.- | (G0VH49_NAUCC and NCAS0E02500) or (G0VH49_NAUCC and G0V6M4_NAUCC) | -
r_3467: IPC synthase (PI (1-18:1, 2-18:1) ceramide-2 (C24)) | ceramide-2 (C24) [Golgi] + 1-phosphatidyl-1D-myo-inositol (1-18:1, 2-18:1) [Golgi membrane] → inositol-P-ceramide B (C24) [Golgi] + diglyceride (1-18:1, 2-18:1) [Golgi membrane] | several | 2.-.-.- | (G0VH49_NAUCC and NCAS0E02500) or (G0VH49_NAUCC and G0V6M4_NAUCC) | -
r_3468: IPC synthase (PI (1-16:0, 2-16:1) ceramide-2 (C26)) | ceramide-2 (C26) [Golgi] + 1-phosphatidyl-1D-myo-inositol (1-16:0, 2-16:1) [Golgi membrane] → inositol-P-ceramide B (C26) [Golgi] + diglyceride (1-16:0, 2-16:1) [Golgi membrane] | several | 2.-.-.- | (G0VH49_NAUCC and NCAS0E02500) or (G0VH49_NAUCC and G0V6M4_NAUCC) | -
r_3469: IPC synthase (PI (1-16:1, 2-16:1) ceramide-2 (C26)) | ceramide-2 (C26) [Golgi] + 1-phosphatidyl-1D-myo-inositol (1-16:1, 2-16:1) [Golgi membrane] → inositol-P-ceramide B (C26) [Golgi] + diglyceride (1-16:1, 2-16:1) [Golgi membrane] | several | 2.-.-.- | (G0VH49_NAUCC and NCAS0E02500) or (G0VH49_NAUCC and G0V6M4_NAUCC) | -
r_3471: IPC synthase (PI (1-18:1, 2-16:1) ceramide-2 (C26)) | ceramide-2 (C26) [Golgi] + 1-phosphatidyl-1D-myo-inositol (1-18:1, 2-16:1) [Golgi membrane] → inositol-P-ceramide B (C26) [Golgi] + diglyceride (1-18:1, 2-16:1) [Golgi membrane] | several | 2.-.-.- | (G0VH49_NAUCC and NCAS0E02500) or (G0VH49_NAUCC and G0V6M4_NAUCC) | -
r_3472: IPC synthase (PI (1-16:0, 2-18:1) ceramide-2 (C26)) | ceramide-2 (C26) [Golgi] + 1-phosphatidyl-1D-myo-inositol (1-16:0, 2-18:1) [Golgi membrane] → inositol-P-ceramide B (C26) [Golgi] + diglyceride (1-16:0, 2-18:1) [Golgi membrane] | several | 2.-.-.- | (G0VH49_NAUCC and NCAS0E02500) or (G0VH49_NAUCC and G0V6M4_NAUCC) | -
r_3473: IPC synthase (PI (1-16:1, 2-18:1) ceramide-2 (C26)) | ceramide-2 (C26) [Golgi] + 1-phosphatidyl-1D-myo-inositol (1-16:1, 2-18:1) [Golgi membrane] → inositol-P-ceramide B (C26) [Golgi] + diglyceride (1-16:1, 2-18:1) [Golgi membrane] | several | 2.-.-.- | (G0VH49_NAUCC and NCAS0E02500) or (G0VH49_NAUCC and G0V6M4_NAUCC) | -
r_3475: IPC synthase (PI (1-18:1, 2-18:1) ceramide-2 (C26)) | ceramide-2 (C26) [Golgi] + 1-phosphatidyl-1D-myo-inositol (1-18:1, 2-18:1) [Golgi membrane] → inositol-P-ceramide B (C26) [Golgi] + diglyceride (1-18:1, 2-18:1) [Golgi membrane] | several | 2.-.-.- | (G0VH49_NAUCC and NCAS0E02500) or (G0VH49_NAUCC and G0V6M4_NAUCC) | -
r_3963: 1-phosphatidyl-1D-myo-inositol (1-16:0, 2-16:1) [cytoplasm] SLIME rxn | 1-phosphatidyl-1D-myo-inositol (1-16:0, 2-16:1) → 0.809028 1-phosphatidyl-1D-myo-inositol backbone + 0.256429 C16:0 chain + 0.254413 C16:1 chain | cytoplasm | - | - | -
r_3964: 1-phosphatidyl-1D-myo-inositol (1-16:1, 2-16:1) [cytoplasm] SLIME rxn | 1-phosphatidyl-1D-myo-inositol (1-16:1, 2-16:1) → 0.807012 1-phosphatidyl-1D-myo-inositol backbone + 0.508826 C16:1 chain | cytoplasm | - | - | -
r_3966: 1-phosphatidyl-1D-myo-inositol (1-18:1, 2-16:1) [cytoplasm] SLIME rxn | 1-phosphatidyl-1D-myo-inositol (1-18:1, 2-16:1) → 0.835066 1-phosphatidyl-1D-myo-inositol backbone + 0.254413 C16:1 chain + 0.282467 C18:1 chain | cytoplasm | - | - | -
r_3967: 1-phosphatidyl-1D-myo-inositol (1-16:0, 2-18:1) [cytoplasm] SLIME rxn | 1-phosphatidyl-1D-myo-inositol (1-16:0, 2-18:1) → 0.837082 1-phosphatidyl-1D-myo-inositol backbone + 0.256429 C16:0 chain + 0.282467 C18:1 chain | cytoplasm | - | - | -
r_3968: 1-phosphatidyl-1D-myo-inositol (1-16:1, 2-18:1) [cytoplasm] SLIME rxn | 1-phosphatidyl-1D-myo-inositol (1-16:1, 2-18:1) → 0.835066 1-phosphatidyl-1D-myo-inositol backbone + 0.254413 C16:1 chain + 0.282467 C18:1 chain | cytoplasm | - | - | -
r_3970: 1-phosphatidyl-1D-myo-inositol (1-18:1, 2-18:1) [cytoplasm] SLIME rxn | 1-phosphatidyl-1D-myo-inositol (1-18:1, 2-18:1) → 0.86312 1-phosphatidyl-1D-myo-inositol backbone + 0.564934 C18:1 chain | cytoplasm | - | - | -
r_3971: ergosteryl palmitoleate [endoplasmic reticulum membrane] SLIME rxn | ergosteryl palmitoleate [endoplasmic reticulum membrane] → 0.633054 ergosterol ester backbone [endoplasmic reticulum membrane] + 0.254413 C16:1 chain [cytoplasm] | several | - | - | -
r_3973: ergosterol ester transport, ER membrane-cytoplasm | ergosterol ester backbone [endoplasmic reticulum membrane] → ergosterol ester backbone [cytoplasm] | several | - | - | -
r_3973_REV: ergosterol ester transport, ER membrane-cytoplasm (reversible) | ergosterol ester backbone [cytoplasm] → ergosterol ester backbone [endoplasmic reticulum membrane] | several | - | - | -
r_3972: ergosteryl oleate [endoplasmic reticulum membrane] SLIME rxn | ergosteryl oleate [endoplasmic reticulum membrane] → 0.661108 ergosterol ester backbone [endoplasmic reticulum membrane] + 0.282467 C18:1 chain [cytoplasm] | several | - | - | -
r_3975: palmitate [cytoplasm] SLIME rxn | palmitate → 0.255421 fatty acid backbone + 0.256429 C16:0 chain | cytoplasm | - | - | -
r_3988: phosphatidylcholine (1-16:0, 2-16:1) [endoplasmic reticulum membrane] SLIME rxn | phosphatidylcholine (1-16:0, 2-16:1) [endoplasmic reticulum membrane] → 0.732035 phosphatidylcholine backbone [endoplasmic reticulum membrane] + 0.256429 C16:0 chain [cytoplasm] + 0.254413 C16:1 chain [cytoplasm] | several | - | - | -
r_3996: phosphatidylcholine transport, ER membrane-cytoplasm | phosphatidylcholine backbone [endoplasmic reticulum membrane] → phosphatidylcholine backbone [cytoplasm] | several | - | - | -
r_3996_REV: phosphatidylcholine transport, ER membrane-cytoplasm (reversible) | phosphatidylcholine backbone [cytoplasm] → phosphatidylcholine backbone [endoplasmic reticulum membrane] | several | - | - | -
r_3989: phosphatidylcholine (1-16:1, 2-16:1) [endoplasmic reticulum membrane] SLIME rxn | phosphatidylcholine (1-16:1, 2-16:1) [endoplasmic reticulum membrane] → 0.730019 phosphatidylcholine backbone [endoplasmic reticulum membrane] + 0.508826 C16:1 chain [cytoplasm] | several | - | - | -
r_3990: phosphatidylcholine (1-18:0, 2-16:1) [endoplasmic reticulum membrane] SLIME rxn | phosphatidylcholine (1-18:0, 2-16:1) [endoplasmic reticulum membrane] → 0.744089 phosphatidylcholine backbone [endoplasmic reticulum membrane] + 0.254413 C16:1 chain [cytoplasm] + 0.284483 C18:0 chain [cytoplasm] | several | - | - | -
r_3991: phosphatidylcholine (1-18:1, 2-16:1) [endoplasmic reticulum membrane] SLIME rxn | phosphatidylcholine (1-18:1, 2-16:1) [endoplasmic reticulum membrane] → 0.742074 phosphatidylcholine backbone [endoplasmic reticulum membrane] + 0.254413 C16:1 chain [cytoplasm] + 0.282467 C18:1 chain [cytoplasm] | several | - | - | -
r_3992: phosphatidylcholine (1-16:0, 2-18:1) [endoplasmic reticulum membrane] SLIME rxn | phosphatidylcholine (1-16:0, 2-18:1) [endoplasmic reticulum membrane] → 0.760089 phosphatidylcholine backbone [endoplasmic reticulum membrane] + 0.256429 C16:0 chain [cytoplasm] + 0.282467 C18:1 chain [cytoplasm] | several | - | - | -
r_3993: phosphatidylcholine (1-16:1, 2-18:1) [endoplasmic reticulum membrane] SLIME rxn | phosphatidylcholine (1-16:1, 2-18:1) [endoplasmic reticulum membrane] → 0.758073 phosphatidylcholine backbone [endoplasmic reticulum membrane] + 0.254413 C16:1 chain [cytoplasm] + 0.282467 C18:1 chain [cytoplasm] | several | - | - | -
r_3994: phosphatidylcholine (1-18:0, 2-18:1) [endoplasmic reticulum membrane] SLIME rxn | phosphatidylcholine (1-18:0, 2-18:1) [endoplasmic reticulum membrane] → 0.772143 phosphatidylcholine backbone [endoplasmic reticulum membrane] + 0.284483 C18:0 chain [cytoplasm] + 0.282467 C18:1 chain [cytoplasm] | several | - | - | -
r_3995: phosphatidylcholine (1-18:1, 2-18:1) [endoplasmic reticulum membrane] SLIME rxn | phosphatidylcholine (1-18:1, 2-18:1) [endoplasmic reticulum membrane] → 0.770127 phosphatidylcholine backbone [endoplasmic reticulum membrane] + 0.564934 C18:1 chain [cytoplasm] | several | - | - | -
r_4006: triglyceride (1-16:0, 2-16:1, 3-16:0) [endoplasmic reticulum membrane] SLIME rxn | triglyceride (1-16:0, 2-16:1, 3-16:0) [endoplasmic reticulum membrane] → 0.80532 triglyceride backbone [endoplasmic reticulum membrane] + 0.512858 C16:0 chain [cytoplasm] + 0.254413 C16:1 chain [cytoplasm] | several | - | - | -
r_4038: triglyceride transport, ER membrane-cytoplasm | triglyceride backbone [endoplasmic reticulum membrane] → triglyceride backbone [cytoplasm] | several | - | - | -
r_4038_REV: triglyceride transport, ER membrane-cytoplasm (reversible) | triglyceride backbone [cytoplasm] → triglyceride backbone [endoplasmic reticulum membrane] | several | - | - | -
r_4007: triglyceride (1-16:0, 2-18:1, 3-16:0) [endoplasmic reticulum membrane] SLIME rxn | triglyceride (1-16:0, 2-18:1, 3-16:0) [endoplasmic reticulum membrane] → 0.833373 triglyceride backbone [endoplasmic reticulum membrane] + 0.512858 C16:0 chain [cytoplasm] + 0.282467 C18:1 chain [cytoplasm] | several | - | - | -
r_4008: triglyceride (1-16:1, 2-16:1, 3-16:0) [endoplasmic reticulum membrane] SLIME rxn | triglyceride (1-16:1, 2-16:1, 3-16:0) [endoplasmic reticulum membrane] → 0.803304 triglyceride backbone [endoplasmic reticulum membrane] + 0.256429 C16:0 chain [cytoplasm] + 0.508826 C16:1 chain [cytoplasm] | several | - | - | -
r_4009: triglyceride (1-16:1, 2-18:1, 3-16:0) [endoplasmic reticulum membrane] SLIME rxn | triglyceride (1-16:1, 2-18:1, 3-16:0) [endoplasmic reticulum membrane] → 0.831358 triglyceride backbone [endoplasmic reticulum membrane] + 0.256429 C16:0 chain [cytoplasm] + 0.254413 C16:1 chain [cytoplasm] + 0.282467 C18:1 chain [cytoplasm] | several | - | - | -
r_4010: triglyceride (1-18:0, 2-16:1, 3-16:0) [endoplasmic reticulum membrane] SLIME rxn | triglyceride (1-18:0, 2-16:1, 3-16:0) [endoplasmic reticulum membrane] → 0.833373 triglyceride backbone [endoplasmic reticulum membrane] + 0.256429 C16:0 chain [cytoplasm] + 0.254413 C16:1 chain [cytoplasm] + 0.284483 C18:0 chain [cytoplasm] | several | - | - | -
r_4011: triglyceride (1-18:0, 2-18:1, 3-16:0) [endoplasmic reticulum membrane] SLIME rxn | triglyceride (1-18:0, 2-18:1, 3-16:0) [endoplasmic reticulum membrane] → 0.861427 triglyceride backbone [endoplasmic reticulum membrane] + 0.256429 C16:0 chain [cytoplasm] + 0.284483 C18:0 chain [cytoplasm] + 0.282467 C18:1 chain [cytoplasm] | several | - | - | -
r_4012: triglyceride (1-18:1, 2-16:1, 3-16:0) [endoplasmic reticulum membrane] SLIME rxn | triglyceride (1-18:1, 2-16:1, 3-16:0) [endoplasmic reticulum membrane] → 0.831358 triglyceride backbone [endoplasmic reticulum membrane] + 0.256429 C16:0 chain [cytoplasm] + 0.254413 C16:1 chain [cytoplasm] + 0.282467 C18:1 chain [cytoplasm] | several | - | - | -
r_4013: triglyceride (1-18:1, 2-18:1, 3-16:0) [endoplasmic reticulum membrane] SLIME rxn | triglyceride (1-18:1, 2-18:1, 3-16:0) [endoplasmic reticulum membrane] → 0.859411 triglyceride backbone [endoplasmic reticulum membrane] + 0.256429 C16:0 chain [cytoplasm] + 0.564934 C18:1 chain [cytoplasm] | several | - | - | -
r_4014: triglyceride (1-16:0, 2-16:1, 3-16:1) [endoplasmic reticulum membrane] SLIME rxn | triglyceride (1-16:0, 2-16:1, 3-16:1) [endoplasmic reticulum membrane] → 0.803304 triglyceride backbone [endoplasmic reticulum membrane] + 0.256429 C16:0 chain [cytoplasm] + 0.508826 C16:1 chain [cytoplasm] | several | - | - | -
r_4015: triglyceride (1-16:0, 2-18:1, 3-16:1) [endoplasmic reticulum membrane] SLIME rxn | triglyceride (1-16:0, 2-18:1, 3-16:1) [endoplasmic reticulum membrane] → 0.831358 triglyceride backbone [endoplasmic reticulum membrane] + 0.256429 C16:0 chain [cytoplasm] + 0.254413 C16:1 chain [cytoplasm] + 0.282467 C18:1 chain [cytoplasm] | several | - | - | -
r_4016: triglyceride (1-16:1, 2-16:1, 3-16:1) [endoplasmic reticulum membrane] SLIME rxn | triglyceride (1-16:1, 2-16:1, 3-16:1) [endoplasmic reticulum membrane] → 0.801288 triglyceride backbone [endoplasmic reticulum membrane] + 0.763239 C16:1 chain [cytoplasm] | several | - | - | -
r_4017: triglyceride (1-16:1, 2-18:1, 3-16:1) [endoplasmic reticulum membrane] SLIME rxn | triglyceride (1-16:1, 2-18:1, 3-16:1) [endoplasmic reticulum membrane] → 0.829342 triglyceride backbone [endoplasmic reticulum membrane] + 0.508826 C16:1 chain [cytoplasm] + 0.282467 C18:1 chain [cytoplasm] | several | - | - | -
r_4018: triglyceride (1-18:0, 2-16:1, 3-16:1) [endoplasmic reticulum membrane] SLIME rxn | triglyceride (1-18:0, 2-16:1, 3-16:1) [endoplasmic reticulum membrane] → 0.831358 triglyceride backbone [endoplasmic reticulum membrane] + 0.508826 C16:1 chain [cytoplasm] + 0.284483 C18:0 chain [cytoplasm] | several | - | - | -
r_4019: triglyceride (1-18:0, 2-18:1, 3-16:1) [endoplasmic reticulum membrane] SLIME rxn | triglyceride (1-18:0, 2-18:1, 3-16:1) [endoplasmic reticulum membrane] → 0.859411 triglyceride backbone [endoplasmic reticulum membrane] + 0.254413 C16:1 chain [cytoplasm] + 0.284483 C18:0 chain [cytoplasm] + 0.282467 C18:1 chain [cytoplasm] | several | - | - | -
r_4020: triglyceride (1-18:1, 2-16:1, 3-16:1) [endoplasmic reticulum membrane] SLIME rxn | triglyceride (1-18:1, 2-16:1, 3-16:1) [endoplasmic reticulum membrane] → 0.829342 triglyceride backbone [endoplasmic reticulum membrane] + 0.508826 C16:1 chain [cytoplasm] + 0.282467 C18:1 chain [cytoplasm] | several | - | - | -
r_4021: triglyceride (1-18:1, 2-18:1, 3-16:1) [endoplasmic reticulum membrane] SLIME rxn | triglyceride (1-18:1, 2-18:1, 3-16:1) [endoplasmic reticulum membrane] → 0.857395 triglyceride backbone [endoplasmic reticulum membrane] + 0.254413 C16:1 chain [cytoplasm] + 0.564934 C18:1 chain [cytoplasm] | several | - | - | -
r_4022: triglyceride (1-16:0, 2-16:1, 3-18:0) [endoplasmic reticulum membrane] SLIME rxn | triglyceride (1-16:0, 2-16:1, 3-18:0) [endoplasmic reticulum membrane] → 0.833373 triglyceride backbone [endoplasmic reticulum membrane] + 0.256429 C16:0 chain [cytoplasm] + 0.254413 C16:1 chain [cytoplasm] + 0.284483 C18:0 chain [cytoplasm] | several | - | - | -
r_4023: triglyceride (1-16:0, 2-18:1, 3-18:0) [endoplasmic reticulum membrane] SLIME rxn | triglyceride (1-16:0, 2-18:1, 3-18:0) [endoplasmic reticulum membrane] → 0.861427 triglyceride backbone [endoplasmic reticulum membrane] + 0.256429 C16:0 chain [cytoplasm] + 0.284483 C18:0 chain [cytoplasm] + 0.282467 C18:1 chain [cytoplasm] | several | - | - | -
r_4024: triglyceride (1-16:1, 2-16:1, 3-18:0) [endoplasmic reticulum membrane] SLIME rxn | triglyceride (1-16:1, 2-16:1, 3-18:0) [endoplasmic reticulum membrane] → 0.831358 triglyceride backbone [endoplasmic reticulum membrane] + 0.508826 C16:1 chain [cytoplasm] + 0.284483 C18:0 chain [cytoplasm] | several | - | - | -
r_4025: triglyceride (1-16:1, 2-18:1, 3-18:0) [endoplasmic reticulum membrane] SLIME rxn | triglyceride (1-16:1, 2-18:1, 3-18:0) [endoplasmic reticulum membrane] → 0.859411 triglyceride backbone [endoplasmic reticulum membrane] + 0.254413 C16:1 chain [cytoplasm] + 0.284483 C18:0 chain [cytoplasm] + 0.282467 C18:1 chain [cytoplasm] | several | - | - | -
r_4026: triglyceride (1-18:0, 2-16:1, 3-18:0) [endoplasmic reticulum membrane] SLIME rxn | triglyceride (1-18:0, 2-16:1, 3-18:0) [endoplasmic reticulum membrane] → 0.861427 triglyceride backbone [endoplasmic reticulum membrane] + 0.254413 C16:1 chain [cytoplasm] + 0.568965 C18:0 chain [cytoplasm] | several | - | - | -
r_4027: triglyceride (1-18:0, 2-18:1, 3-18:0) [endoplasmic reticulum membrane] SLIME rxn | triglyceride (1-18:0, 2-18:1, 3-18:0) [endoplasmic reticulum membrane] → 0.889481 triglyceride backbone [endoplasmic reticulum membrane] + 0.568965 C18:0 chain [cytoplasm] + 0.282467 C18:1 chain [cytoplasm] | several | - | - | -
r_4028: triglyceride (1-18:1, 2-16:1, 3-18:0) [endoplasmic reticulum membrane] SLIME rxn | triglyceride (1-18:1, 2-16:1, 3-18:0) [endoplasmic reticulum membrane] → 0.859411 triglyceride backbone [endoplasmic reticulum membrane] + 0.254413 C16:1 chain [cytoplasm] + 0.284483 C18:0 chain [cytoplasm] + 0.282467 C18:1 chain [cytoplasm] | several | - | - | -
r_4029: triglyceride (1-18:1, 2-18:1, 3-18:0) [endoplasmic reticulum membrane] SLIME rxn | triglyceride (1-18:1, 2-18:1, 3-18:0) [endoplasmic reticulum membrane] → 0.887465 triglyceride backbone [endoplasmic reticulum membrane] + 0.284483 C18:0 chain [cytoplasm] + 0.564934 C18:1 chain [cytoplasm] | several | - | - | -
r_4030: triglyceride (1-16:0, 2-16:1, 3-18:1) [endoplasmic reticulum membrane] SLIME rxn | triglyceride (1-16:0, 2-16:1, 3-18:1) [endoplasmic reticulum membrane] → 0.831358 triglyceride backbone [endoplasmic reticulum membrane] + 0.256429 C16:0 chain [cytoplasm] + 0.254413 C16:1 chain [cytoplasm] + 0.282467 C18:1 chain [cytoplasm] | several | - | - | -
r_4031: triglyceride (1-16:0, 2-18:1, 3-18:1) [endoplasmic reticulum membrane] SLIME rxn | triglyceride (1-16:0, 2-18:1, 3-18:1) [endoplasmic reticulum membrane] → 0.859411 triglyceride backbone [endoplasmic reticulum membrane] + 0.256429 C16:0 chain [cytoplasm] + 0.564934 C18:1 chain [cytoplasm] | several | - | - | -
r_4032: triglyceride (1-16:1, 2-16:1, 3-18:1) [endoplasmic reticulum membrane] SLIME rxn | triglyceride (1-16:1, 2-16:1, 3-18:1) [endoplasmic reticulum membrane] → 0.829342 triglyceride backbone [endoplasmic reticulum membrane] + 0.508826 C16:1 chain [cytoplasm] + 0.282467 C18:1 chain [cytoplasm] | several | - | - | -
r_4033: triglyceride (1-16:1, 2-18:1, 3-18:1) [endoplasmic reticulum membrane] SLIME rxn | triglyceride (1-16:1, 2-18:1, 3-18:1) [endoplasmic reticulum membrane] → 0.857395 triglyceride backbone [endoplasmic reticulum membrane] + 0.254413 C16:1 chain [cytoplasm] + 0.564934 C18:1 chain [cytoplasm] | several | - | - | -
r_4034: triglyceride (1-18:0, 2-16:1, 3-18:1) [endoplasmic reticulum membrane] SLIME rxn | triglyceride (1-18:0, 2-16:1, 3-18:1) [endoplasmic reticulum membrane] → 0.859411 triglyceride backbone [endoplasmic reticulum membrane] + 0.254413 C16:1 chain [cytoplasm] + 0.284483 C18:0 chain [cytoplasm] + 0.282467 C18:1 chain [cytoplasm] | several | - | - | -
r_4035: triglyceride (1-18:0, 2-18:1, 3-18:1) [endoplasmic reticulum membrane] SLIME rxn | triglyceride (1-18:0, 2-18:1, 3-18:1) [endoplasmic reticulum membrane] → 0.887465 triglyceride backbone [endoplasmic reticulum membrane] + 0.284483 C18:0 chain [cytoplasm] + 0.564934 C18:1 chain [cytoplasm] | several | - | - | -